Pathway: Peptidoglycan biosynthesis - Paenibacillus sophorae
KEGG pathway psop00550
Organism: Paenibacillus sophorae (Prokaryotes > Bacteria > Bacilli > Paenibacillus)
The steps and any description are KEGG's general ones. This genome's genes are matched to them by orthology.
Class: Metabolism > Glycan biosynthesis and metabolism

[Reactions]
* UDP-N-acetyl-alpha-D-glucosamine => UDP-N-acetyl-3-(1-carboxyvinyl)-D-glucosamine. Phosphoenolpyruvate + UDP-N-acetyl-alpha-D-glucosamine <=> UDP-N-acetyl-3-(1-carboxyvinyl)-D-glucosamine + Orthophosphate (R00660, EC 2.5.1.7). Catalysed by UDP-N-acetylglucosamine 1-carboxyvinyltransferase: murA (KP014_23975), murA (KP014_01025), KP014_03840.
* UDP-N-acetyl-3-(1-carboxyvinyl)-D-glucosamine => UDP-N-acetylmuramate. UDP-N-acetylmuramate + NAD+ <=> UDP-N-acetyl-3-(1-carboxyvinyl)-D-glucosamine + NADH + H+ (R03191, EC 1.3.1.98). Catalysed by UDP-N-acetylmuramate dehydrogenase: murB (KP014_18530).
* UDP-N-acetylmuramate => UDP-N-acetylmuramoyl-L-alanine. ATP + UDP-N-acetylmuramate + L-Alanine <=> ADP + Orthophosphate + UDP-N-acetylmuramoyl-L-alanine (R03193, EC 6.3.2.8). Catalysed by UDP-N-acetylmuramate--alanine ligase: murC (KP014_24940).
* UDP-N-acetylmuramoyl-L-alanine => UDP-N-acetylmuramoyl-L-alanyl-D-glutamate. ATP + UDP-N-acetylmuramoyl-L-alanine + D-Glutamate <=> ADP + Orthophosphate + UDP-N-acetylmuramoyl-L-alanyl-D-glutamate (R02783, EC 6.3.2.9). Catalysed by UDP-N-acetylmuramoylalanine--D-glutamate ligase: KP014_23990.
* UDP-N-acetylmuramoyl-L-alanyl-gamma-D-glutamyl-L-lysine + D-Alanyl-D-alanine => UDPMurNAc(oyl-L-Ala-D-gamma-Glu-L-Lys-D-Ala-D-Ala). ATP + UDP-N-acetylmuramoyl-L-alanyl-gamma-D-glutamyl-L-lysine + D-Alanyl-D-alanine <=> ADP + Orthophosphate + UDPMurNAc(oyl-L-Ala-D-gamma-Glu-L-Lys-D-Ala-D-Ala) (R04573, EC 6.3.2.10). Catalysed by UDP-N-acetylmuramoyl-tripeptide--D-alanyl-D-alanine ligase: KP014_24000.
* UDPMurNAc(oyl-L-Ala-D-gamma-Glu-L-Lys-D-Ala-D-Ala) + di-trans,poly-cis-Undecaprenyl phosphate => MurAc(oyl-L-Ala-D-gamma-Glu-L-Lys-D-Ala-D-Ala)-diphospho-undecaprenol. UDPMurNAc(oyl-L-Ala-D-gamma-Glu-L-Lys-D-Ala-D-Ala) + di-trans,poly-cis-Undecaprenyl phosphate <=> UMP + MurAc(oyl-L-Ala-D-gamma-Glu-L-Lys-D-Ala-D-Ala)-diphospho-undecaprenol (R05629, EC 2.7.8.13). Catalysed by phospho-N-acetylmuramoyl-pentapeptide-transferase: mraY (KP014_23995).
* MurAc(oyl-L-Ala-D-gamma-Glu-L-Lys-D-Ala-D-Ala)-diphospho-undecaprenol => Undecaprenyl-diphospho-N-acetylmuramoyl-(N-acetylglucosamine)-L-alanyl-gamma-D-glutamyl-L-lysyl-D-alanyl-D-alanine. MurAc(oyl-L-Ala-D-gamma-Glu-L-Lys-D-Ala-D-Ala)-diphospho-undecaprenol + UDP-N-acetyl-alpha-D-glucosamine <=> Undecaprenyl-diphospho-N-acetylmuramoyl-(N-acetylglucosamine)-L-alanyl-gamma-D-glutamyl-L-lysyl-D-alanyl-D-alanine + UDP (R05662, EC 2.4.1.227). Catalysed by UDP-N-acetylglucosamine--N-acetylmuramyl-(pentapeptide) pyrophosphoryl-undecaprenol N-acetylglucosamine transferase: murG (KP014_23980), KP014_10035.
* UDP-N-acetylmuramoyl-L-alanyl-D-glutamate => UDP-N-acetylmuramoyl-L-alanyl-gamma-D-glutamyl-meso-2,6-diaminopimelate. ATP + UDP-N-acetylmuramoyl-L-alanyl-D-glutamate + meso-2,6-Diaminoheptanedioate <=> ADP + Orthophosphate + UDP-N-acetylmuramoyl-L-alanyl-gamma-D-glutamyl-meso-2,6-diaminopimelate (R02788, EC 6.3.2.13). Catalysed by UDP-N-acetylmuramoyl-L-alanyl-D-glutamate--2,6-diaminopimelate ligase: KP014_24005.
* UDP-N-acetylmuramoyl-L-alanyl-gamma-D-glutamyl-meso-2,6-diaminopimelate + D-Alanyl-D-alanine => UDP-N-acetylmuramoyl-L-alanyl-D-glutamyl-6-carboxy-L-lysyl-D-alanyl-D-alanine. ATP + UDP-N-acetylmuramoyl-L-alanyl-gamma-D-glutamyl-meso-2,6-diaminopimelate + D-Alanyl-D-alanine <=> ADP + Orthophosphate + UDP-N-acetylmuramoyl-L-alanyl-D-glutamyl-6-carboxy-L-lysyl-D-alanyl-D-alanine (R04617, EC 6.3.2.10). Catalysed by UDP-N-acetylmuramoyl-tripeptide--D-alanyl-D-alanine ligase: KP014_24000.
* UDP-N-acetylmuramoyl-L-alanyl-D-glutamyl-6-carboxy-L-lysyl-D-alanyl-D-alanine + di-trans,poly-cis-Undecaprenyl phosphate => Undecaprenyl-diphospho-N-acetylmuramoyl-L-alanyl-D-glutamyl-meso-2,6-diaminopimeloyl-D-alanyl-D-alanine. UDP-N-acetylmuramoyl-L-alanyl-D-glutamyl-6-carboxy-L-lysyl-D-alanyl-D-alanine + di-trans,poly-cis-Undecaprenyl phosphate <=> UMP + Undecaprenyl-diphospho-N-acetylmuramoyl-L-alanyl-D-glutamyl-meso-2,6-diaminopimeloyl-D-alanyl-D-alanine (R05630, EC 2.7.8.13). Catalysed by phospho-N-acetylmuramoyl-pentapeptide-transferase: mraY.
* Undecaprenyl-diphospho-N-acetylmuramoyl-L-alanyl-D-glutamyl-meso-2,6-diaminopimeloyl-D-alanyl-D-alanine => Undecaprenyl-diphospho-N-acetylmuramoyl-(N-acetylglucosamine)-L-alanyl-D-glutamyl-meso-2,6-diaminopimeloyl-D-alanyl-D-alanine. Undecaprenyl-diphospho-N-acetylmuramoyl-L-alanyl-D-glutamyl-meso-2,6-diaminopimeloyl-D-alanyl-D-alanine + UDP-N-acetyl-alpha-D-glucosamine <=> Undecaprenyl-diphospho-N-acetylmuramoyl-(N-acetylglucosamine)-L-alanyl-D-glutamyl-meso-2,6-diaminopimeloyl-D-alanyl-D-alanine + UDP (R05032, EC 2.4.1.227). Catalysed by UDP-N-acetylglucosamine--N-acetylmuramyl-(pentapeptide) pyrophosphoryl-undecaprenol N-acetylglucosamine transferase: murG, KP014_10035.
* UDP-N-acetyl-3-(1-carboxyvinyl)-D-glucosamine => UDP-N-acetylmuramate. UDP-N-acetylmuramate + NADP+ <=> UDP-N-acetyl-3-(1-carboxyvinyl)-D-glucosamine + NADPH + H+ (R03192, EC 1.3.1.98). Catalysed by UDP-N-acetylmuramate dehydrogenase: murB.
* D-Alanine <=> D-Alanyl-D-alanine. ATP + 2 D-Alanine <=> ADP + Orthophosphate + D-Alanyl-D-alanine (R01150, EC 6.3.2.4). Catalysed by D-alanine-D-alanine ligase: KP014_06460, KP014_10135.
* di-trans,poly-cis-Undecaprenol => di-trans,poly-cis-Undecaprenyl phosphate. ATP + di-trans,poly-cis-Undecaprenol <=> ADP + di-trans,poly-cis-Undecaprenyl phosphate (R05626, EC 2.7.1.66). Catalysed by undecaprenol kinase: KP014_24250.
* trans,trans-Farnesyl diphosphate => di-trans,poly-cis-Undecaprenyl diphosphate. trans,trans-Farnesyl diphosphate + 8 Isopentenyl diphosphate <=> di-trans,poly-cis-Undecaprenyl diphosphate + 8 Diphosphate (R06447, EC 2.5.1.31). Catalysed by undecaprenyl diphosphate synthase: KP014_19690.
* di-trans,poly-cis-Undecaprenyl diphosphate => di-trans,poly-cis-Undecaprenyl phosphate. di-trans,poly-cis-Undecaprenyl diphosphate + H2O <=> di-trans,poly-cis-Undecaprenyl phosphate + Orthophosphate (R05627, EC 3.6.1.27). Catalysed by undecaprenyl-diphosphatase: KP014_23315, KP014_12165; undecaprenyl-diphosphatase: KP014_10300, KP014_16125.

[Other genes on the map]
* KP014_19180: PBP1A family penicillin-binding protein [K12555; EC 2.4.99.28, 3.4.16.4]
* KP014_00405: PBP1A family penicillin-binding protein [K12555; EC 2.4.99.28, 3.4.16.4]
* KP014_03790: PBP1A family penicillin-binding protein [K21464; EC 2.4.99.28, 3.4.16.4]
* KP014_24015: PASTA domain-containing protein [K08724]
* KP014_24010: stage V sporulation protein D [K08384]
* KP014_22545: D-alanyl-D-alanine carboxypeptidase [K07258; EC 3.4.16.4]
* KP014_22720: D-alanyl-D-alanine carboxypeptidase [K07258; EC 3.4.16.4]
* KP014_03660: D-alanyl-D-alanine carboxypeptidase [K07258; EC 3.4.16.4]
* KP014_01300: D-alanyl-D-alanine carboxypeptidase family protein [K07260; EC 3.4.17.14]
* KP014_14535: D-alanyl-D-alanine carboxypeptidase family protein [K18866; EC 3.4.13.22, 3.4.17.14]
* KP014_15780: transglycosylase domain-containing protein [K03693]
